Ethanolamine degradation in Paraglaciecola polaris LMG 21857

Class: Amine and polyamine degradation. Proteins placed by automatic annotation (unreviewed entries).

Member: ethanolamine ammonia-lyase (EC 4.3.1.7). Genes: eutC (GPLA_2182, K6ZS05), eutB (GPLA_2183, K6ZWC6)
  ethanolamine = acetaldehyde + NH4(+) [RHEA:15313]
